Organism: Aegilops tauschii
Source: MapMan bin assignment (PLAZA 5.0)

Polynucleotide phosphorylase (2):
AET2Gv20540800, AET6Gv20592800

Exoribonuclease (1):
AET1Gv20136100

Endoribonuclease (1):
AET7Gv20700700

Exo-/endoribonuclease (1):
AET6Gv20536500

Endoribonuclease (2):
AET5Gv20113900, AET6Gv20057000

Exoribonuclease (1):
AET7Gv20862900

Endoribonuclease (1):
AET3Gv20227900

Endoribonuclease (2):
AET3Gv20665200, AET2Gv21085100

MapMan bin: RNA processing > organelle machinery > ribonuclease activities
Identifier: 16.11.1
Parent bin: RNA processing > organelle machinery
Child terms with annotated genes: RNA processing > organelle machinery > ribonuclease activities > polynucleotide phosphorylase (PNP) (2); RNA processing > organelle machinery > ribonuclease activities > exoribonuclease (RNase R) (1); RNA processing > organelle machinery > ribonuclease activities > endoribonuclease (RNase E) (1); RNA processing > organelle machinery > ribonuclease activities > exo-/endoribonuclease (RNase J) (1); RNA processing > organelle machinery > ribonuclease activities > endoribonuclease (CSP41) (2); RNA processing > organelle machinery > ribonuclease activities > exoribonuclease (ERIL) (1); RNA processing > organelle machinery > ribonuclease activities > endoribonuclease (RNC3/4) (1); RNA processing > organelle machinery > ribonuclease activities > endoribonuclease (YbeY) (2)
